Cytoskeleton organisation > endoplasmic reticulum-cytoskeleton-plasma membrane interface > contact site protein (VAP27)
Secale cereale, MapMan bin assignment (PLAZA 5.0)

Identifier: 20.7.1
Parent bin: Cytoskeleton organisation > endoplasmic reticulum-cytoskeleton-plasma membrane interface

Genes assigned to this bin (38):
GWHGASIY043273 GWHGASIY034514 GWHGASIY032482 GWHGASIY017969 GWHGASIY041667 GWHGASIY036422 GWHGASIY041655 GWHGASIY036512 GWHGASIY036390 GWHGASIY040062 GWHGASIY023585 GWHGASIY012859 GWHGASIY009835 GWHGASIY041646 GWHGASIY036396 GWHGASIY009856 GWHGASIY040049 GWHGASIY005711 GWHGASIY023156 GWHGASIY039352 GWHGASIY036391 GWHGASIY039356 GWHGASIY030123 GWHGASIY036402 GWHGASIY040053
GWHGASIY032315 GWHGASIY041650 GWHGASIY032484 GWHGASIY036519 GWHGASIY010357 GWHGASIY040285 GWHGASIY009865 GWHGASIY031059 GWHGASIY032381 GWHGASIY040562 GWHGASIY024003 GWHGASIY036398 GWHGASIY023630
